Organism: Plasmodium gallinaceum. Proteins placed by automatic annotation (unreviewed entries).

Sub-pathway: phosphatidylethanolamine from CDP-diacylglycerol
Step 2 of 2: phosphatidylserine decarboxylase (EC 4.1.1.65). Genes: PSD (PGAL8A_00440700, A0A1J1GZU9)
  a 1,2-diacyl-sn-glycero-3-phospho-L-serine + H(+) = a 1,2-diacyl-sn-glycero-3-phosphoethanolamine + CO2 [RHEA:20828]

Not placed at a step:
Other members. Genes: ECT (PGAL8A_00258700, A0A1J1GSC5)

Pathway: phosphatidylethanolamine biosynthesis (phospholipid metabolism) in Plasmodium gallinaceum.
